Organism: Glycine max
Source: SoyCyc table of 20230103 (computationally predicted pathway/genome database)

Steps:
1. GMP + H2O => guanosine + phosphate (EC 3.1.3.5)
   enzyme: 5'-nucleotidase, encoded by Glyma.06G031900, Glyma.14G136600, Glyma.14G074800, Glyma.13G119100, Glyma.09G064600, Glyma.11G005100, Glyma.07G008700, Glyma.15G025600, Glyma.15G187000, Glyma.01G238400, Glyma.01G046200, Glyma.10G195001, Glyma.08G191700, Glyma.20G195000, Glyma.17G069800, Glyma.17G041100, Glyma.17G250700, Glyma.04G031800
2. H+ + H2O + guanosine => ammonium + xanthosine (EC 3.5.4.15)
   no enzyme is linked to this step in the database
3. xanthosine + H2O => D-ribofuranose + xanthine (EC 3.2.2.1)
   no enzyme is linked to this step in the database
4. xanthine + NAD+ + H2O <=> urate + NADH + H+ (EC 1.17.1.4)
   enzyme: xanthine:NAD+ oxidoreductase, encoded by Glyma.15G034000

Genes (19): Glyma.06G031900, Glyma.14G136600, Glyma.14G074800, Glyma.13G119100, Glyma.09G064600, Glyma.11G005100, Glyma.07G008700, Glyma.15G025600, Glyma.15G187000, Glyma.01G238400, Glyma.01G046200, Glyma.10G195001, Glyma.08G191700, Glyma.20G195000, Glyma.17G069800, Glyma.17G041100, Glyma.17G250700, Glyma.04G031800, Glyma.15G034000

The pathway described above is: guanosine nucleotides degradation I

Identifier: PWY-6607
Pathway class: Guanosine Nucleotide Degradation
Part of: superpathway of guanosine nucleotides degradation (plants)
Evidence in the reference record: computational

Summary (from the reference record of this pathway):
General Background The distinction between nucleoside degradation and salvage is not always straight forward. A general rule is that degradation pathways start with the nucleotide forms and convert them to simpler forms, eventually leading to complete mineralization, while salvage pathways start with either the nucleoside or the free base form, and convert those to the nucleotide forms. Nucleotide recycling is achieved by a combination of both types - a nucleotide is partially degraded via a degradation pathway, but the products are shuttled into a salvage pathway rather then towrds complete mineralization. About This Pathway In most plants, purine nucleotides are completely degraded to CO2 and ammonia via the ureides S-allantoin and allantoate. This degradation proceeds via the intermediates xanthine and urate. The initial step of GMP degradation in this pathway is the conversion of GMP to guanosine, which is degraded to xanthine via xanthosine. A different route from guanosine to xanthine is described in pathway guanosine nucleotides degradation II. Studies in tea leaves and cultured Catharanthus roseus cells showed that guanosine deaminase activity was much higher than that of guanine deaminase, indicating that degradation of GMP via the pathway depicted here is likely to be the major route in this plant. However, the guanosine deaminase enzymatic activity has not been reported from other sources. Regardless of the exact steps leading to its formation, xanthine is converted to urate by xanthine dehydrogenase [PMID 14726515], and the latter is converted to S-allantoin as described in urate degradation to allantoin.
